MapMan bin: Cell cycle organisation > mitosis and meiosis > meiotic recombination > DNA strand exchange > HOP2-MND1 presynaptic filament stabilization complex > component HOP2
Species: Actinidia chinensis
Database: MapMan bin assignment (PLAZA 5.0)
Identifier: 13.3.5.4.5.2
Parent bin: Cell cycle organisation > mitosis and meiosis > meiotic recombination > DNA strand exchange > HOP2-MND1 presynaptic filament stabilization complex

Genes assigned to this bin (2):
- Actinidia16638
- Actinidia14871
